Phospholipid metabolism in Actinoplanes campanulatus

Class: Lipid metabolism. Proteins placed by automatic annotation (unreviewed entries).

Other members. Genes: FHR83_000667 (A0A7W5AB70), FHR83_002429 (A0A7W5FDX2)
